One subsystem of 1206722.4 (emmamglass/ProbioticsAndWomensHealth), a genome-scale metabolic model of Nocardia araoensis NBRC 100135: 5 reactions and 4 genes.
The model file names no subsystems; reactions are grouped by the subsystem or pathway that their identifiers have in BiGG, VMH, KEGG or MetaCyc, so a group may be only a fragment of its pathway.
The model names genes by KEGG entries, such as noz:DMB37_18850. These are probably homologs, not this organism's own genes.

1. 3alpha,7alpha-dihydroxy-5beta-cholestanoyl-CoA 25-epimerase, EC 5.1.99.4
   (25R)-3alpha,7alpha-Dihydroxy-5beta-cholestanoyl-CoA ⇌ (25S)-3alpha,7alpha-Dihydroxy-5beta-cholestanoyl-CoA  (cytosol)
   Genes: noz:DMB37_18850 or ssx:SACTE_5893 or psuu:Psuf_000870

2. 3alpha,7alpha,12alpha-trihydroxy-5beta-cholestan-26-oyl-CoA25-epimerase, EC 5.1.99.4
   (25R)-3alpha,7alpha,12alpha-Trihydroxy-5beta-cholestan-26-oyl-CoA ⇌ (25S)-3alpha,7alpha,12alpha-Trihydroxy-5beta-cholestan-26-oyl-CoA  (cytosol)
   Genes: noz:DMB37_18850 or ssx:SACTE_5893 or psuu:Psuf_000870

3. 3Alpha,7Alpha,24-Trihydroxy-5Beta-Cholestanoyl-Coa Hydro-Lyase [3Alpha,7Alpha-Dihydroxy-5Beta-Cholest-24-Enoyl-Coa-Forming], EC 4.2.1.107
   H2O + 3alpha,7alpha-Dihydroxy-5beta-cholest-24-enoyl-CoA ⇌ 3alpha,7alpha,24-Trihydroxy-5beta-cholestanoyl-CoA  (cytosol)
   Genes: pcay:FRD00_09620

4. (24R,25R)-3alpha,7alpha,12alpha,24-tetrahydroxy-5beta-cholestanoyl-CoA hydro-lyase, EC 4.2.1.107
   (24R,25R)-3alpha,7alpha,12alpha,24-Tetrahydroxy-5beta-cholestan-26- oyl-CoA ⇌ H2O + 3alpha,7alpha,12alpha-Trihydroxy-5beta-cholest-24-enoyl-CoA  (cytosol)
   Genes: pcay:FRD00_09620

5. 3alpha,7alpha,12alpha,24-tetrahydroxy-5beta-cholestanoyl-CoA:NAD+ oxidoreductase, EC 1.1.1.35
   NAD + (24R,25R)-3alpha,7alpha,12alpha,24-Tetrahydroxy-5beta-cholestan-26- oyl-CoA ⇌ 3alpha,7alpha,12alpha-Trihydroxy-5beta-24-oxocholestanoyl-CoA + NADH + H+  (cytosol)
   Genes: pcay:FRD00_09620

Genes: noz:DMB37_18850, ssx:SACTE_5893, psuu:Psuf_000870, pcay:FRD00_09620

Subsystem: Primary bile acid biosynthesis